One subsystem of Gut microbiome atlas model msp_0355, a genome-scale metabolic model of unclassified Bacteroides (metagenomic species pangenome msp_0355): 32 reactions.
The model file names no subsystems; reactions are grouped by the subsystem or pathway that their identifiers have in BiGG, VMH, KEGG or MetaCyc, so a group may be only a fragment of its pathway.

reaction | equation | compartment | EC | gene rule | PMID
5-Aminolevulinate hydro-lyase(adding 5-aminolevulinate and | 2 5-Aminolevulinate → 2 H2O + H+ + Porphobilinogen | cytosol | 4.2.1.24 | - | -
Porphobilinogen ammonia-lyase (polymerizing) | H2O + 4 Porphobilinogen → 4 NH3 + Hydroxymethylbilane | cytosol | 2.5.1.61, 4.3.1.8 | - | -
Hydroxymethylbilane hydro-lyase(cyclizing) | Hydroxymethylbilane ⇌ H2O + UroporphyrinogenIII | cytosol | 4.2.1.75 | - | -
S-Adenosyl-L-methionine:uroporphyrin-III C-methyltransferase | 2 S-Adenosyl-L-methionine + UroporphyrinogenIII ⇌ 2 S-Adenosyl-homocysteine + 2 H+ + Precorrin 2 | cytosol | 2.1.1.107 | - | -
S-Adenosyl-L-methionine:precorrin-3B C17-methyltransferase | S-Adenosyl-L-methionine + Precorrin 3B ⇌ S-Adenosyl-homocysteine + 2 H+ + Precorrin 4 | cytosol | 2.1.1.131 | - | -
S-adenosyl-L-methionine:precorrin-4 C11 methyltransferase | S-Adenosyl-L-methionine + Precorrin 4 ⇌ S-Adenosyl-homocysteine + H+ + Precorrin 5 | cytosol | 2.1.1.133 | - | -
precorrin-3B C17-methyltransferase | S-Adenosyl-L-methionine + Cobalt-precorrin 3 ⇌ S-Adenosyl-homocysteine + H+ + Cobalt-precorrin 4 | cytosol | 2.1.1.131 | - | -
cobalt-precorrin-4 methyltransferase | S-Adenosyl-L-methionine + Cobalt-precorrin 4 ⇌ S-Adenosyl-homocysteine + Cobalt-precorrin 5 | cytosol | 2.1.1.133 | - | -
rxn07587 | S-Adenosyl-homocysteine + H+ + Cobalt-precorrin 6 → S-Adenosyl-L-methionine + Cobalt-precorrin 5B | cytosol | 2.1.1.195 | - | -
coproporphyrinogen-III:S-adenosyl-L-methionine | 2 S-Adenosyl-L-methionine + CoproporphyrinogenIII ⇌ 2 CO2 + 2 L-Methionine + ProtoporphyrinogenIX + 2 5'-Deoxyadenosine | cytosol | 1.3.99.22 | - | -
Protoporphyrinogen-IX:oxygen oxidoreductase | 3 O2 + 2 ProtoporphyrinogenIX → 6 H2O + 2 Protoporphyrin | cytosol | 1.3.3.4 | - | -
Protoporphyrin ferro-lyase | Protoporphyrin + Fe2+ → Heme + 2 H+ | cytosol | 4.99.1.1 | - | -
Uroporphyrinogen-III carboxy-lyase | 4 H+ + UroporphyrinogenIII ⇌ 4 CO2 + CoproporphyrinogenIII | cytosol | 4.1.1.37 | - | -
(S)-4-Amino-5-oxopentanoate 4,5-aminomutase | 5-Aminolevulinate ⇌ L-Glutamate1-semialdehyde | cytosol | 5.4.3.8 | - | -
L-glutamate-semialdehyde: NADP+ | NADPH + H+ + L-Glutamyl-tRNA-Glu ⇌ NADP + L-Glutamate1-semialdehyde + tRNA-Glu | cytosol | 1.2.1.70 | - | -
L-Glutamate:tRNA(Glu) ligase (AMP-forming) | ATP + L-Glutamate + H+ + tRNA-Glu → PPi + AMP + L-Glutamyl-tRNA-Glu | cytosol | 6.1.1.17, 6.1.1.24 | - | -
Bilirubin:NAD+ oxidoreductase | NADH + H+ + Biliverdin → NAD + Bilirubin | cytosol | 1.3.1.24 | - | -
Bilirubin:NADP+ oxidoreductase | NADPH + H+ + Biliverdin → NADP + Bilirubin | cytosol | 1.3.1.24 | - | -
S-Adenosyl-L-methionine:uroporphyrin-III C-methyltransferase | 2 H+ + Siroheme → Sirohydrochlorin + Fe2+ | cytosol | 4.99.1.4 | - | -
S-Adenosyl-L-methionine:uroporphyrin-III C-methyltransferase | NADH + H+ + Sirohydrochlorin → NAD + Precorrin 2 | cytosol | 1.3.1.76, 2.1.1.107 | - | -
Nicotinate-nucleotide:dimethylbenzimidazole | Nicotinate ribonucleotide + Dimethylbenzimidazole ⇌ H+ + Niacin + alpha-Ribazole 5'-phosphate | cytosol | 2.4.2.21 | - | -
alpha-ribazole 5-phosphate phosphatase | H2O + alpha-Ribazole 5'-phosphate → Phosphate + H+ + alpha-Ribazole | cytosol | 3.1.3.73 | - | -
Uroporphyrinogen I carboxy-lyase | 4 H+ + UroporphyrinogenI ⇌ 4 CO2 + CoproporphyrinogenI | cytosol | 4.1.1.37 | - | -
Precorrin 8X 11,12-methylmutase | H+ + Precorrin 8 ⇌ Hydrogenobyrinate | cytosol | 5.4.1.2 | - | -
rxn06887 | 2 H2O + 2 ATP + 2 L-Glutamine + Hydrogenobyrinate ⇌ 2 ADP + 2 Phosphate + 2 L-Glutamate + 2 H+ + Hydrogenobyrinate diamide | cytosol | 6.3.5.9 | - | -
adenosylcobyric acid synthase (glutamine-hydrolysing) | 4 H2O + 4 ATP + 4 L-Glutamine + Adenosyl cobyrinate diamide ⇌ 4 ADP + 4 Phosphate + 4 L-Glutamate + 4 H+ + Adenosylcobyric acid | cytosol | 6.3.5.10 | - | -
rxn06979 | 2 H2O + 2 ATP + 2 L-Glutamine + Cobyrinate ⇌ 2 ADP + 2 Phosphate + 2 L-Glutamate + 2 H+ + Cob(II)yrinate diamide | cytosol | 6.3.1.- | - | -
cobaltochelatase | H2O + ATP + Co2+ + Hydrogenobyrinate diamide ⇌ ADP + Phosphate + 2 H+ + Cob(II)yrinate diamide | cytosol | 6.6.1.2 | - | -
precorrin-8X methylmutase | Cobalt-precorrin 8 ⇌ Cobyrinate | cytosol | 5.4.1.2 | - | -
cob(I)alamin adenosyltransferase | ATP + Cbl ⇌ Calomide + Triphosphate | cytosol | 2.5.1.17 | - | -
ATP:cob(I)yrinic acid-a,c-diamide Cobeta-adenosyltransferase | Triphosphate + Adenosyl cobyrinate diamide → ATP + Cob(I)yrinate diamide | cytosol | 2.5.1.17 | - | -
ATP:cobinamide Cobeta-adenosyltransferase | Triphosphate + Adenosyl cobinamide → ATP + Cobinamide | cytosol | 2.5.1.17 | - | -

Subsystem: Porphyrin and chlorophyll metabolism